Organism: Mus musculus (translated from human by orthology)
Evidence: text mining, prediction, high-throughput screens or automatic expansion of pathway diagrams; not curated as such by hand

Text-mined or predicted regulation:
Phosphorylation at Ser983 by [this gene product] [REACH; PMID 27147579]; Hgf [REACH; PMID 27147579]; Rps6ka3 [KEA; PMID 17570479]
Phosphorylation at Ser988 by Egf [BEL-Large-Corpus; PMID 17081983]
Phosphorylation at Tyr1001 by Cbl [NCI-PID, REACH, Sparser; PMID 11741535, 17635922, 18672314, 20331976]; Hgf [BEL-Large-Corpus, REACH; PMID 16397249, 17667909, 20178463]; Src [NCI-PID; PMID 12941962, 19881549]; Hgs [NCI-PID; PMID 12686592, 16227611]; Ptpn1 [NCI-PID; PMID 18819921]; Ptpn2 [NCI-PID; PMID 18819921]; Gab1 [NCI-PID; PMID 18073207]; Rab5a [NCI-PID; PMID 16423831]; Kpnb1 [NCI-PID; PMID 18073207]; Mapk1 [NCI-PID; PMID 11445578]; Mapk3 [NCI-PID; PMID 11445578]; Ptprj [NCI-PID; PMID 12475979]; Egf [REACH; PMID 20178463]
Phosphorylation at Tyr1228 by Hgf [BEL-Large-Corpus, REACH; PMID 16397249, 17667909, 20178463]; Egf [REACH; PMID 20178463]
Phosphorylation at Tyr1232 by Hgf [BEL-Large-Corpus, REACH, Sparser; PMID 16397249, 17667909, 20178463, 27147579]; Src [KEA, NCI-PID; PMID 17570479, 12941962, 19881549]; Cbl [NCI-PID; PMID 11741535, 17635922]; Hgs [NCI-PID; PMID 12686592, 16227611]; Gab1 [NCI-PID; PMID 18073207]; Rab5a [NCI-PID; PMID 16423831]; Kpnb1 [NCI-PID; PMID 18073207]; Mapk1 [NCI-PID; PMID 11445578]; Mapk3 [NCI-PID; PMID 11445578]; Ptprj [NCI-PID; PMID 12475979]; Egf [REACH; PMID 20178463]; Insr [KEA; PMID 17570479]
Phosphorylation at Tyr1233 by Hgf [BEL-Large-Corpus, REACH; PMID 16397249, 17667909, 20178463]; Src [NCI-PID; PMID 12941962, 19881549]; Cbl [NCI-PID; PMID 11741535, 17635922]; Hgs [NCI-PID; PMID 12686592, 16227611]; Gab1 [NCI-PID; PMID 18073207]; Rab5a [NCI-PID; PMID 16423831]; Kpnb1 [NCI-PID; PMID 18073207]; Mapk1 [NCI-PID; PMID 11445578]; Mapk3 [NCI-PID; PMID 11445578]; Ptprj [NCI-PID; PMID 12475979]; Egf [REACH; PMID 20178463]; Igf1r [KEA; PMID 17570479]
Phosphorylation at Tyr1311 by Hgf [REACH, Sparser; PMID 28534512, 34064863]; Fpr-s1 [REACH; PMID 31784636]; Fpr2 [REACH; PMID 31784636]; Lyn [KEA; PMID 17570479]; Src [Li2012]
Phosphorylation at Tyr1347 by Src [NCI-PID; PMID 12941962, 19881549]; Gab1 [NCI-PID, Sparser; PMID 18073207, 20072648]; Cbl [NCI-PID; PMID 11741535, 17635922]; Hgs [NCI-PID; PMID 12686592, 16227611]; Hgf [REACH, Sparser; PMID 22001117, 24362531]; Ptpn1 [NCI-PID; PMID 18819921]; Ptpn2 [NCI-PID; PMID 18819921]; Rab5a [NCI-PID; PMID 16423831]; Kpnb1 [NCI-PID; PMID 18073207]; Mapk1 [NCI-PID; PMID 11445578]; Mapk3 [NCI-PID; PMID 11445578]; Fpr-s1 [REACH; PMID 31784636]; Fpr2 [REACH; PMID 31784636]; Cpd [REACH; PMID 18046719]
Phosphorylation at Tyr1354 by Src [NCI-PID; PMID 12941962, 19881549]; Cbl [NCI-PID; PMID 11741535, 17635922]; Hgs [NCI-PID; PMID 12686592, 16227611]; Ptpn1 [NCI-PID; PMID 18819921]; Ptpn2 [NCI-PID; PMID 18819921]; Gab1 [NCI-PID; PMID 18073207]; Rab5a [NCI-PID; PMID 16423831]; Kpnb1 [NCI-PID; PMID 18073207]; Mapk1 [NCI-PID; PMID 11445578]; Mapk3 [NCI-PID; PMID 11445578]; Ptprj [NCI-PID; PMID 12475979]; Fpr-s1 [REACH; PMID 31784636]; Fpr2 [REACH; PMID 31784636]
Phosphorylation at Tyr1363 by Hgf [Sparser; PMID 34064863]

Target: Met
Identifier: P16056
Protein name: Hepatocyte growth factor receptor